Organism: Thermaerobacter marianensis DSM 12885. Proteins placed by automatic annotation (unreviewed entries).

Sub-pathway: D-glyceraldehyde 3-phosphate and glycerone phosphate from D-glucose
Step 3 of 4: 6-phosphofructokinase (EC 2.7.1.11). Genes: pfkA (Tmar_0380, E6SG86)
  beta-D-fructose 6-phosphate + ATP = beta-D-fructose 1,6-bisphosphate + ADP + H(+) [RHEA:16109]

Sub-pathway: D-glyceraldehyde 3-phosphate from glycerone phosphate
Step 1 of 1: triose-phosphate isomerase (EC 5.3.1.1). Genes: tpiA (Tmar_2241, E6SKU6)
  D-glyceraldehyde 3-phosphate = dihydroxyacetone phosphate [RHEA:18585]

Sub-pathway: pyruvate from D-glyceraldehyde 3-phosphate
Step 2 of 5: phosphoglycerate kinase (EC 2.7.2.3). Genes: pgk (Tmar_2242, E6SKU7)
  (2R)-3-phosphoglycerate + ATP = (2R)-3-phospho-glyceroyl phosphate + ADP [RHEA:14801]
Step 3 of 5: phosphoglycerate mutase (2,3-diphosphoglycerate-dependent) (EC 5.4.2.11); phosphoglycerate mutase (2,3-diphosphoglycerate-independent) (EC 5.4.2.12). Genes: gpmI (Tmar_2240, E6SKU5)
  (2R)-2-phosphoglycerate = (2R)-3-phosphoglycerate [RHEA:15901]
Step 4 of 5: phosphopyruvate hydratase (EC 4.2.1.11). Genes: eno (Tmar_2239, E6SKU4)
  (2R)-2-phosphoglycerate = phosphoenolpyruvate + H2O [RHEA:10164]
Step 5 of 5: pyruvate kinase (EC 2.7.1.40). Genes: Tmar_0381 (E6SG87)
  pyruvate + ATP = phosphoenolpyruvate + ADP + H(+) [RHEA:18157]

Pathway: glycolysis (carbohydrate degradation) in Thermaerobacter marianensis DSM 12885.
